Pathway: Pantothenate and CoA biosynthesis - Variovorax boronicumulans
KEGG pathway vbo00770
Organism: Variovorax boronicumulans (Prokaryotes > Bacteria > Betaproteobacteria > Variovorax)
Projected from a reference pathway through KEGG orthologs, so not all of it need apply to this organism.
Class: Metabolism > Metabolism of cofactors and vitamins

Pantothenate biosynthesis, valine/L-aspartate => pantothenate (module M00119, complete in this genome)
Step 1: L-Valine <=> 3-Methyl-2-oxobutanoic acid. L-Valine + 2-Oxoglutarate <=> 3-Methyl-2-oxobutanoic acid + L-Glutamate (R01214, EC 2.6.1.42). Catalysed by branched-chain amino acid aminotransferase: CKY39_01545.
Step 2: 3-Methyl-2-oxobutanoic acid => 2-Dehydropantoate. 5,10-Methylenetetrahydrofolate + 3-Methyl-2-oxobutanoic acid + H2O <=> Tetrahydrofolate + 2-Dehydropantoate (R01226, EC 2.1.2.11). Catalysed by 3-methyl-2-oxobutanoate hydroxymethyltransferase: panB (CKY39_07325).
Step 3: 2-Dehydropantoate <=> (R)-Pantoate. (R)-Pantoate + NADP+ <=> 2-Dehydropantoate + NADPH + H+ (R02472, EC 1.1.1.169). Catalysed by 2-dehydropantoate 2-reductase: CKY39_01420, CKY39_18530, CKY39_30580.
Step 4: New starting compound: L-Aspartate => beta-Alanine. L-Aspartate <=> beta-Alanine + CO2 (R00489, EC 4.1.1.11). Catalysed by aspartate 1-decarboxylase: CKY39_02265.
Step 5: (R)-Pantoate + beta-Alanine => Pantothenate. ATP + (R)-Pantoate + beta-Alanine <=> AMP + Diphosphate + Pantothenate (R02473, EC 6.3.2.1). Catalysed by pantoate--beta-alanine ligase: CKY39_07320.

Pyrimidine degradation, uracil => beta-alanine, thymine => 3-aminoisobutanoate (module M00046, complete in this genome)
Step 1: Uracil <=> 5,6-Dihydrouracil. 5,6-Dihydrouracil + NAD+ <=> Uracil + NADH + H+ (R00977, EC 1.3.1.1). Catalysed by dihydropyrimidine dehydrogenase (NAD+) subunit PreT: CKY39_26675; dihydropyrimidine dehydrogenase (NAD+) subunit PreA: CKY39_26680.
Step 2: 5,6-Dihydrouracil => 3-Ureidopropionate. 5,6-Dihydrouracil + H2O <=> 3-Ureidopropionate (R02269, EC 3.5.2.2). Catalysed by dihydropyrimidinase: hydA (CKY39_18065), hydA (CKY39_26690).
Step 3: 3-Ureidopropionate => beta-Alanine. 3-Ureidopropionate + H2O <=> beta-Alanine + CO2 + Ammonia (R00905, EC 3.5.1.6). Catalysed by beta-ureidopropionase / N-carbamoyl-L-amino-acid hydrolase: uraD (CKY39_09020), CKY39_26695.
Step 4: New starting compound: Thymine => (R)-5,6-Dihydrothymine. (R)-5,6-Dihydrothymine + NAD+ <=> Thymine + NADH + H+ (R11026, EC 1.3.1.1). Catalysed by dihydropyrimidine dehydrogenase (NAD+) subunit PreT: CKY39_26675; dihydropyrimidine dehydrogenase (NAD+) subunit PreA: CKY39_26680.
Step 5: (R)-5,6-Dihydrothymine => (R)-3-Ureidoisobutyrate. (R)-5,6-Dihydrothymine + H2O <=> (R)-3-Ureidoisobutyrate (R03055, EC 3.5.2.2). Catalysed by dihydropyrimidinase: hydA.
Step 6: (R)-3-Ureidoisobutyrate => (R)-3-Amino-2-methylpropanoate. (R)-3-Ureidoisobutyrate + H2O <=> (R)-3-Amino-2-methylpropanoate + CO2 + Ammonia (R04666, EC 3.5.1.6). Catalysed by beta-ureidopropionase / N-carbamoyl-L-amino-acid hydrolase: uraD, CKY39_26695.

Further reactions
* D-4'-Phosphopantothenate => (R)-4'-Phosphopantothenoyl-L-cysteine. CTP + D-4'-Phosphopantothenate + L-Cysteine <=> CMP + Diphosphate + (R)-4'-Phosphopantothenoyl-L-cysteine (R04231, EC 6.3.2.5). Catalysed by phosphopantothenoylcysteine decarboxylase / phosphopantothenate---cysteine ligase: coaBC (CKY39_13035).
* (R)-4'-Phosphopantothenoyl-L-cysteine => Pantetheine 4'-phosphate. (R)-4'-Phosphopantothenoyl-L-cysteine <=> Pantetheine 4'-phosphate + CO2 (R03269, EC 4.1.1.36). Catalysed by phosphopantothenoylcysteine decarboxylase / phosphopantothenate---cysteine ligase: coaBC.
* Pantothenate => D-4'-Phosphopantothenate. ATP + Pantothenate <=> ADP + D-4'-Phosphopantothenate (R03018, EC 2.7.1.33). Catalysed by type III pantothenate kinase: CKY39_30480.
* Dephospho-CoA => CoA. ATP + Dephospho-CoA <=> ADP + CoA (R00130, EC 2.7.1.24). Catalysed by dephospho-CoA kinase: CKY39_06965.
* 3-Aminopropanal => beta-Alanine. 3-Aminopropanal + NAD+ + H2O <=> beta-Alanine + NADH + H+ (R00904, EC 1.2.1.3). Catalysed by aldehyde dehydrogenase (NAD+): CKY39_08950, CKY39_11215, CKY39_19255.
* CoA + Apo-[acyl-carrier protein] => Acyl-carrier protein + Adenosine 3',5'-bisphosphate. CoA + Apo-[acyl-carrier protein] <=> Adenosine 3',5'-bisphosphate + Acyl-carrier protein (R01625, EC 2.7.8.7, 2.7.8.-). Catalysed by holo-[acyl-carrier protein] synthase: CKY39_25740; 4'-phosphopantetheinyl transferase: CKY39_20265, CKY39_24505.
* Pyruvate => (S)-2-Acetolactate. (S)-2-Acetolactate + CO2 <=> 2 Pyruvate (R00226, EC 2.2.1.6). Catalysed by acetolactate synthase I/II/III large subunit: CKY39_01780, CKY39_14765, ilvB (CKY39_19105), ilvB (CKY39_20785), CKY39_22375; acetolactate synthase I/III small subunit: CKY39_19100.
* (S)-2-Acetolactate => (R)-2,3-Dihydroxy-3-methylbutanoate. (R)-2,3-Dihydroxy-3-methylbutanoate + NADP+ <=> (S)-2-Acetolactate + NADPH + H+ (R04439, EC 1.1.1.86). Catalysed by ketol-acid reductoisomerase: CKY39_19095.
* (R)-2,3-Dihydroxy-3-methylbutanoate => 3-Methyl-2-oxobutanoic acid. (R)-2,3-Dihydroxy-3-methylbutanoate <=> 3-Methyl-2-oxobutanoic acid + H2O (R04441, EC 4.2.1.9). Catalysed by dihydroxy-acid dehydratase: CKY39_01435, ilvD (CKY39_15705).
* Pantetheine => Pantetheine 4'-phosphate. ATP + Pantetheine <=> ADP + Pantetheine 4'-phosphate (R02971, EC 2.7.1.33). Catalysed by type III pantothenate kinase: CKY39_30480.
* N-((R)-Pantothenoyl)-L-cysteine => (R)-4'-Phosphopantothenoyl-L-cysteine. ATP + N-((R)-Pantothenoyl)-L-cysteine <=> ADP + (R)-4'-Phosphopantothenoyl-L-cysteine (R04391, EC 2.7.1.33). Catalysed by type III pantothenate kinase: CKY39_30480.

Modules complete in this genome
* Valine/isoleucine biosynthesis, pyruvate => valine / 2-oxobutanoate => isoleucine (M00019)
* Pyrimidine degradation, uracil => beta-alanine, thymine => 3-aminoisobutanoate (M00046)
* Pantothenate biosynthesis, valine/L-aspartate => pantothenate (M00119)
